Organism: Tripterygium wilfordii
Source: MapMan bin assignment (PLAZA 5.0)

Terpenoids (166):
TWI75G0228, TWI53G1202, TWI74G0518, TWI15G0590, TWI74G0205, TWI18G1194, TWI15G0017, TWI53G0023, TWI73G1045, TWI81G0939, TWI79G0245, TWI18G1101, TWI53G0270, TWI60G0237, TWI59G0716, TWI63G1808, TWI75G1224, TWI14G0612, TWI31G1112, TWI38G1395, TWI79G1063, TWI39G1012, TWI31G0489, TWI31G1052, TWI75G0457,
TWI63G1104, TWI31G1331, TWI09G0304, TWI38G1018, TWI34G1215, TWI79G1161, TWI39G0788, TWI60G0249, TWI34G1766, TWI39G0086, TWI77G0386, TWI14G0558, TWI53G1248, TWI75G1227, TWI79G0311, TWI12G1333, TWI53G1888, TWI74G0360, TWI32G0915, TWI73G0222, TWI53G0510, TWI77G0167, TWI32G1099, TWI34G0984, TWI74G1283,
TWI36G0175, TWI12G0310, TWI34G1265, TWI79G0701, TWI60G0305, TWI39G1193, TWI15G0636, TWI12G1214, TWI79G1123, TWI36G0349, TWI53G0853, TWI79G0950, TWI53G0922, TWI56G0932, TWI09G0691, TWI53G1461, TWI60G1136, TWI75G0852, TWI12G1432, TWI79G0829, TWI53G0840, TWI59G1323, TWI23G0175, TWI38G2248, TWI31G0458,
TWI38G0266, TWI79G1311, TWI77G0010, TWI73G0694, TWI36G1635, TWI39G0844, TWI36G0700, TWI63G1555, TWI79G1614, TWI38G1490, TWI63G0607, TWI38G1555, TWI09G0505, TWI38G1910, TWI63G0063, TWI74G0540, TWI38G0528, TWI53G0494, TWI56G0866, TWI18G1050, TWI09G0598, TWI73G0518, TWI38G0514, TWI73G0750, TWI15G0083,
TWI79G0035, TWI38G1089, TWI31G1183, TWI74G1142, TWI73G0480, TWI79G0151, TWI23G0383, TWI32G0628, TWI31G0135, TWI38G1032, TWI09G1191, TWI34G0034, TWI13G0002, TWI74G0978, TWI09G0625, TWI53G0002, TWI12G0651, TWI81G0746, TWI31G0343, TWI53G1264, TWI12G0952, TWI38G1199, TWI53G1492, TWI81G1086, TWI56G0239,
TWI34G1296, TWI18G0291, TWI59G0897, TWI09G0920, TWI38G0289, TWI38G2080, TWI38G1596, TWI14G0998, TWI79G1286, TWI56G0882, TWI79G1041, TWI14G0984, TWI38G0019, TWI75G0612, TWI34G1733, TWI79G0015, TWI34G1780, TWI79G0179, TWI15G0110, TWI75G1502, TWI31G0496, TWI79G0434, TWI34G1621, TWI53G0061, TWI23G0024,
TWI09G0035, TWI14G0322, TWI79G1264, TWI74G0035, TWI81G0829, TWI23G0765, TWI36G1560, TWI32G0699, TWI14G1356, TWI59G0800, TWI53G0906, TWI32G0878, TWI79G0610, TWI14G1353, TWI18G0124, TWI31G1170

Phenolics (74):
TWI09G0126, TWI09G0345, TWI09G1391, TWI12G0358, TWI12G0718, TWI12G1350, TWI12G1438, TWI14G0762, TWI14G0764, TWI15G0066, TWI15G0979, TWI18G0294, TWI18G0918, TWI18G1451, TWI23G0080, TWI23G1114, TWI31G0312, TWI31G0319, TWI31G1154, TWI31G1236, TWI31G1400, TWI32G0998, TWI32G1275, TWI32G1367, TWI34G0356,
TWI34G0466, TWI34G0661, TWI34G0675, TWI34G1390, TWI34G1406, TWI34G1511, TWI34G1905, TWI36G0219, TWI38G0517, TWI38G1289, TWI38G1411, TWI38G1740, TWI38G1917, TWI39G0167, TWI53G0487, TWI53G0595, TWI53G1368, TWI53G1865, TWI53G1993, TWI53G2116, TWI53G2138, TWI56G0674, TWI56G0794, TWI59G1332, TWI60G1228,
TWI63G0671, TWI63G1305, TWI73G0462, TWI74G0702, TWI74G1074, TWI74G1219, TWI74G1356, TWI75G0178, TWI75G0590, TWI75G0901, TWI75G0949, TWI75G0992, TWI75G1054, TWI75G1252, TWI75G1641, TWI77G0988, TWI79G0680, TWI79G0874, TWI79G0979, TWI79G1475, TWI79G1523, TWI81G0803, TWI81G0841, TWI81G0971

Betaines (3):
TWI15G0338, TWI32G0724, TWI60G0566

MapMan bin: Secondary metabolism
Identifier: 9
Child terms with annotated genes: Secondary metabolism > terpenoids (166); Secondary metabolism > phenolics (74); Secondary metabolism > betaines (3)
